phenylpropanoid biosynthesis, initial reactions

Organism: Thellungiella parvula
Source: TparvulaCyc enzyme list, placed on PMN pathways by enzyme name (computationally predicted pathway/genome database)

Reaction steps:
1. L-phenylalanine => trans-cinnamate + ammonium (EC 4.3.1.25, 4.3.1.24; PHENYLALANINE-AMMONIA-LYASE-RXN)
   enzyme: phenylalanine ammonia-lyase, encoded by TP4G19350, TP5G09080, TP3G08610
2. H+ + trans-cinnamate + dioxygen + NADPH => H2O + NADP+ + 4-coumarate (EC 1.14.13.11; TRANS-CINNAMATE-4-MONOOXYGENASE-RXN)
   enzyme: cinnamate 4-hydroxylase, encoded by TP4G13020, TP4G13030, TP4G13040

Genes (6): TP4G19350, TP5G09080, TP3G08610, TP4G13020, TP4G13030, TP4G13040

Identifier: PWY1F-467
Pathway class: Cinnamate Biosynthesis
Part of: superpathway of scopolin and esculin biosynthesis
Linked pathways: 4-coumarate -> free phenylpropanoid acid biosynthesis -> phenylpropanoid biosynthesis -> flavonoid biosynthesis
Evidence in the reference record: experimental
References: PMID 15276452, 9449848, 9235908

Summary (from the reference record of this pathway):
The enzyme catalyzing the reaction from phenylalanin to trans-cinnamate, i.e. phenylalanine ammonia-lyase (PAL) has been characterized in Arabidopsis thaliana [PMID 15276452]. The next step is catalyzed by a cytochrome P450 dependent monooxygenase, i.e. cinnamate-4-hydroxylase that has been found together with its corresponding reductase in Arabidopsis. Its molecular function has been confirmed as recombinant proteins in yeast [PMID 9449848] [PMID 9235908]. Coumarate is a branching compound that gives rise to a variety of secondary compounds such as flavonoids, stilbenes and lignin.
